A KEGG organism pathway
Organism: Cutibacterium acnes TypeIA2 P.acn31 (Prokaryotes > Bacteria > Actinomycetota > Cutibacterium)
Derived from the reference map by orthology, which does not show that the pathway is active here.

[Reaction sequence 1]
Step 1: L-Serine => O-Acetyl-L-serine. L-Serine + Acetyl-CoA <=> O-Acetyl-L-serine + CoA (R00586, EC 2.3.1.30). Catalysed by serine O-acetyltransferase: TIA2EST36_08650.
Step 2: O-Acetyl-L-serine + Hydrogen sulfide => L-Cysteine. O-Acetyl-L-serine + Hydrogen sulfide <=> L-Cysteine + Acetate (R00897, EC 2.5.1.47). Catalysed by cysteine synthase: TIA2EST36_04760.

[Further reactions]
* Dimethyl sulfoxide => Dimethyl sulfide. Dimethyl sulfide + Menaquinone + H2O <=> Dimethyl sulfoxide + Menaquinol (R09501, EC 1.8.5.3). Catalysed by anaerobic dimethyl sulfoxide reductase subunit A: TIA2EST36_02555; anaerobic dimethyl sulfoxide reductase subunit B: TIA2EST36_02550.

Name of this pathway: Sulfur metabolism - Cutibacterium acnes TypeIA2 P.acn31
KEGG pathway pax00920
Class: Metabolism > Energy metabolism

[Modules complete in this genome]
* Cysteine biosynthesis, serine => cysteine (M00021)
